Lactobacillus sp. IWT25 strain IWT25 (Tjmoutinho/Lactobacillus): Starch and sucrose metabolism
Organism: Secundilactobacillus pentosiphilus
3 reactions and 3 genes.
The model file names no subsystems; reactions are grouped by the subsystem or pathway that their identifiers have in BiGG, VMH, KEGG or MetaCyc, so a group may be only a fragment of its pathway.

1. alpha,alpha-Trehalose:orthophosphate beta-D-glucosyltransferase (rxn01966_c), EC 2.4.1.64
   Phosphate + TRHL <-> D-Glucose + beta-D-Glucose 1-phosphate  (cytosol)
   Genes: (1714682_._3_._peg_._1370 or 1714682_._3_._peg_._1645) and 1714682_._3_._peg_._1645

2. Maltose:phosphate 1-beta-D-glucosyltransferase (rxn01132_c), EC 2.4.1.8
   Phosphate + Maltose <-> D-Glucose + beta-D-Glucose 1-phosphate  (cytosol)
   Genes: (1714682_._3_._peg_._1370 or 1714682_._3_._peg_._1645) and 1714682_._3_._peg_._1645

3. beta-D-Glucose 1-phosphate 1,6-phosphomutase (rxn01967_c), EC 5.4.2.6
   beta-D-Glucose 1-phosphate <-> beta-D-Glucose 6-phosphate  (cytosol)
   Genes: 1714682_._3_._peg_._1643 or 1714682_._3_._peg_._1643

Genes: 1714682_._3_._peg_._1370, 1714682_._3_._peg_._1645, 1714682_._3_._peg_._1643